Clusters of the STRING functional association network
Organism: Lodderomyces parapsilosis CDC317
Each line gives the genes, then the name.

G8B5T3_CANPC, G8B628_CANPC, G8B695_CANPC, G8B6A2_CANPC, G8B6B8_CANPC, G8B6H0_CANPC, G8B6N8_CANPC, G8B7G8_CANPC, G8B7L4_CANPC, G8B7W3_CANPC, G8B884_CANPC, G8B8G6_CANPC, G8B8S8_CANPC, G8B9B5_CANPC, G8BA88_CANPC, G8BAD9_CANPC, G8BAM3_CANPC, G8BB64_CANPC, G8BBC6_CANPC, G8BC03_CANPC, G8BDC2_CANPC, G8BE18_CANPC, G8BEM6_CANPC, G8BF12_CANPC, G8BF22_CANPC, G8BF49_CANPC, G8BFF7_CANPC, G8BFJ0_CANPC, G8BFZ7_CANPC, G8BG48_CANPC, G8BGN2_CANPC, G8BGS7_CANPC, G8BGX9_CANPC, G8BGZ1_CANPC, G8BH30_CANPC, G8BHH4_CANPC, G8BIM2_CANPC, G8BIR1_CANPC, G8BIV7_CANPC, G8BJ17_CANPC, G8BJ34_CANPC, G8BJD3_CANPC, G8BJM8_CANPC, G8BJY4_CANPC, G8BK66_CANPC, G8BKG1_CANPC, G8BKX3_CANPC, G8BL24_CANPC -> Proteasome, and Proteasome assembly
ADK1, G8B606_CANPC, ADK2, G8BE28_CANPC, G8BE75_CANPC, G8BG25_CANPC -> Ribonucleoside-diphosphate reductase activity, and AAA domain
G8B6A3_CANPC, G8B6F1_CANPC, G8B8D9_CANPC, G8BAC2_CANPC, G8BC40_CANPC, G8BCH7_CANPC, G8BEP6_CANPC, G8BFI2_CANPC, G8BGK7_CANPC, G8BL82_CANPC -> Flavin-containing compound biosynthetic process, and Response of Mtb to phagocytosis
G8B6A3_CANPC, G8B6F1_CANPC, G8B8D9_CANPC, G8BC40_CANPC, G8BL82_CANPC -> Riboflavin metabolic process
G8B5T3_CANPC, G8B628_CANPC, G8B695_CANPC, G8B6A2_CANPC, G8B6B8_CANPC, G8B6H0_CANPC, G8B6N8_CANPC, G8B7G8_CANPC, G8B7L4_CANPC, G8B7W3_CANPC, G8B884_CANPC, G8B8G6_CANPC, G8B9B5_CANPC, G8BA88_CANPC, G8BAD9_CANPC, G8BAM3_CANPC, G8BBC6_CANPC, G8BC03_CANPC, G8BDC2_CANPC, G8BE18_CANPC, G8BEM6_CANPC, G8BF22_CANPC, G8BF49_CANPC, G8BFF7_CANPC, G8BFJ0_CANPC, G8BFZ7_CANPC, G8BG48_CANPC, G8BGN2_CANPC, G8BGS7_CANPC, G8BGX9_CANPC, G8BGZ1_CANPC, G8BH30_CANPC, G8BIR1_CANPC, G8BIV7_CANPC, G8BJ17_CANPC, G8BJ34_CANPC, G8BJD3_CANPC, G8BJY4_CANPC, G8BK66_CANPC, G8BKG1_CANPC, G8BKX3_CANPC, G8BL24_CANPC -> Proteasome
G8B536_CANPC, G8B5X8_CANPC, G8B6H7_CANPC, G8B832_CANPC, G8B9P0_CANPC, G8BBH0_CANPC, G8BBL1_CANPC, G8BCH4_CANPC, G8BD46_CANPC, G8BF64_CANPC, G8BFI7_CANPC, G8BJ76_CANPC, G8BKF4_CANPC, G8BKU4_CANPC -> Nicotinate and nicotinamide metabolism
G8B832_CANPC, G8B9P0_CANPC, G8BBH0_CANPC, G8BF64_CANPC, G8BJ76_CANPC -> Sir2 family, and Pyridine nucleotide salvage
G8B536_CANPC, G8B5X8_CANPC, G8B6H7_CANPC, G8BD46_CANPC, G8BFI7_CANPC, G8BKF4_CANPC -> Nicotinate phosphoribosyltransferase-like, C-terminal, and Nucleotidase activity
G8B5T3_CANPC, G8B695_CANPC, G8B6A2_CANPC, G8B6B8_CANPC, G8B6H0_CANPC, G8B6N8_CANPC, G8B7G8_CANPC, G8B7L4_CANPC, G8B7W3_CANPC, G8B884_CANPC, G8B8G6_CANPC, G8B9B5_CANPC, G8BA88_CANPC, G8BAD9_CANPC, G8BAM3_CANPC, G8BC03_CANPC, G8BE18_CANPC, G8BEM6_CANPC, G8BF22_CANPC, G8BF49_CANPC, G8BFF7_CANPC, G8BFJ0_CANPC, G8BFZ7_CANPC, G8BG48_CANPC, G8BGS7_CANPC, G8BGX9_CANPC, G8BH30_CANPC, G8BIR1_CANPC, G8BIV7_CANPC, G8BJ17_CANPC, G8BJ34_CANPC, G8BJY4_CANPC, G8BK66_CANPC, G8BKG1_CANPC, G8BKX3_CANPC, G8BL24_CANPC -> Proteasome complex
G8B6J3_CANPC, G8B777_CANPC, G8B7E6_CANPC, G8B9K6_CANPC, G8B9L4_CANPC, G8B9P9_CANPC, G8BA01_CANPC, G8BA03_CANPC, G8BA20_CANPC, G8BA49_CANPC, G8BB54_CANPC, G8BBL4_CANPC, G8BE49_CANPC, G8BE99_CANPC, G8BI02_CANPC, G8BK56_CANPC -> Thiamine metabolism, and GTP cyclohydrolase I, C-terminal/NADPH-dependent 7-cyano-7-deazaguanine reductase
G8B777_CANPC, G8B7E6_CANPC, G8B9L4_CANPC, G8BA01_CANPC, G8BA03_CANPC, G8BA49_CANPC, G8BB54_CANPC, G8BBL4_CANPC, G8BE49_CANPC, G8BI02_CANPC, G8BK56_CANPC -> Thiamine metabolism
G8B777_CANPC, G8BA01_CANPC, G8BA03_CANPC, G8BA49_CANPC, G8BE49_CANPC -> Alkaline phosphatase, and Thiamine biosynthetic process
G8B5T3_CANPC, G8B695_CANPC, G8B6A2_CANPC, G8B6B8_CANPC, G8B6N8_CANPC, G8B7G8_CANPC, G8B7L4_CANPC, G8B8G6_CANPC, G8B9B5_CANPC, G8BA88_CANPC, G8BAD9_CANPC, G8BAM3_CANPC, G8BE18_CANPC, G8BEM6_CANPC, G8BF22_CANPC, G8BF49_CANPC, G8BFF7_CANPC, G8BFJ0_CANPC, G8BFZ7_CANPC, G8BG48_CANPC, G8BGS7_CANPC, G8BGX9_CANPC, G8BH30_CANPC, G8BIR1_CANPC, G8BIV7_CANPC, G8BJ17_CANPC, G8BJ34_CANPC, G8BK66_CANPC, G8BKG1_CANPC, G8BKX3_CANPC, G8BL24_CANPC -> Proteasome complex
G8B7L5_CANPC, G8B7M0_CANPC, G8B9A8_CANPC, G8B9H8_CANPC, G8B9Y5_CANPC, G8BBA6_CANPC, G8BCJ4_CANPC, G8BDQ2_CANPC, RBK1, G8BFQ2_CANPC, G8BFR6_CANPC, G8BG15_CANPC, G8BG16_CANPC, G8BGK6_CANPC, G8BI61_CANPC, G8BJH7_CANPC -> Mixed, incl. Ribose-phosphate pyrophosphokinase, and Inositol phosphate biosynthetic process
G8B7M0_CANPC, G8B9Y5_CANPC, G8BBA6_CANPC, G8BCJ4_CANPC, G8BDQ2_CANPC, RBK1, G8BFR6_CANPC, G8BG16_CANPC, G8BGK6_CANPC, G8BI61_CANPC -> Ribose-phosphate pyrophosphokinase, and Regulation of mitophagy
G8B7M0_CANPC, G8B9Y5_CANPC, RBK1, G8BGK6_CANPC, G8BI61_CANPC -> Ribose-phosphate pyrophosphokinase
G8B5T3_CANPC, G8B695_CANPC, G8B6N8_CANPC, G8B7L4_CANPC, G8B8G6_CANPC, G8B9B5_CANPC, G8BAM3_CANPC, G8BE18_CANPC, G8BEM6_CANPC, G8BF22_CANPC, G8BF49_CANPC, G8BFF7_CANPC, G8BFJ0_CANPC, G8BG48_CANPC, G8BH30_CANPC, G8BIV7_CANPC, G8BJ17_CANPC, G8BK66_CANPC, G8BL24_CANPC -> Proteasome accessory complex
G8B594_CANPC, G8B5Y4_CANPC, G8B7V6_CANPC, G8B919_CANPC, G8BAA1_CANPC, G8BAR2_CANPC, G8BAT6_CANPC, G8BBK8_CANPC, G8BBN6_CANPC, G8BEI5_CANPC, G8BGQ4_CANPC, G8BGQ5_CANPC, G8BJX6_CANPC -> Coenzyme A biosynthetic process, and Biotin-protein ligase activity
G8B6N8_CANPC, G8B8G6_CANPC, G8B9B5_CANPC, G8BEM6_CANPC, G8BF22_CANPC, G8BF49_CANPC, G8BFJ0_CANPC, G8BG48_CANPC, G8BK66_CANPC, G8BL24_CANPC -> Proteasome accessory complex, and Proteasome alpha-type subunit
G8B594_CANPC, G8BAT6_CANPC, G8BBK8_CANPC, G8BGQ4_CANPC, G8BJX6_CANPC -> Coenzyme A biosynthetic process
G8B4X9_CANPC, G8B543_CANPC, COQ3, G8B5V5_CANPC, G8B5Y6_CANPC, G8B622_CANPC, G8B666_CANPC, G8B6A0_CANPC, G8B6K0_CANPC, G8B705_CANPC, G8B7C3_CANPC, G8B7J1_CANPC, ERG3, G8B8J4_CANPC, COQ4, G8B8N8_CANPC, COQ6, G8B991_CANPC, G8B9C2_CANPC, G8B9J5_CANPC, COQ7, ERG11, G8B9Z1_CANPC, G8BAA0_CANPC, G8BAR1_CANPC, G8BAS7_CANPC, G8BAS8_CANPC, G8BBI5_CANPC, ERG25, G8BBT9_CANPC, G8BCD8_CANPC, G8BCG2_CANPC, G8BCR1_CANPC, COQ5, G8BDQ7_CANPC, COQ2, G8BEU3_CANPC, G8BEY3_CANPC, ERG2, G8BFV1_CANPC, G8BFX9_CANPC, G8BFZ4_CANPC, G8BG34_CANPC, ERG4, G8BHL2_CANPC, G8BHV9_CANPC, G8BI05_CANPC, G8BI30_CANPC, G8BI96_CANPC, G8BIR4_CANPC, ERG6, G8BJD5_CANPC, G8BJH1_CANPC, G8BJQ7_CANPC, G8BK33_CANPC, G8BK71_CANPC, G8BKW8_CANPC -> Steroid biosynthetic process, and Quinone metabolic process
G8B4X9_CANPC, G8B5Y6_CANPC, G8B622_CANPC, G8B666_CANPC, G8B6A0_CANPC, G8B7C3_CANPC, ERG3, G8B8N8_CANPC, G8B991_CANPC, G8B9C2_CANPC, G8B9J5_CANPC, ERG11, G8BBI5_CANPC, ERG25, G8BBT9_CANPC, G8BCD8_CANPC, G8BCG2_CANPC, G8BCR1_CANPC, G8BDQ7_CANPC, COQ2, G8BEU3_CANPC, ERG2, G8BFV1_CANPC, G8BFX9_CANPC, G8BFZ4_CANPC, G8BG34_CANPC, ERG4, G8BI05_CANPC, G8BI30_CANPC, G8BI96_CANPC, ERG6, G8BJD5_CANPC, G8BJH1_CANPC, G8BJQ7_CANPC, G8BK33_CANPC, G8BK71_CANPC, G8BKW8_CANPC -> Ergosterol biosynthetic process, and Isoprenoid biosynthetic process
G8B4X9_CANPC, G8B5Y6_CANPC, G8B622_CANPC, G8B666_CANPC, ERG3, G8B991_CANPC, G8B9C2_CANPC, ERG11, G8BBI5_CANPC, ERG25, G8BBT9_CANPC, G8BCD8_CANPC, G8BCR1_CANPC, G8BDQ7_CANPC, G8BEU3_CANPC, ERG2, G8BFV1_CANPC, G8BFX9_CANPC, G8BFZ4_CANPC, G8BG34_CANPC, ERG4, G8BI05_CANPC, G8BI30_CANPC, ERG6, G8BJH1_CANPC, G8BJQ7_CANPC, G8BK71_CANPC, G8BKW8_CANPC -> Ergosterol biosynthetic process, and Cytochrome P450, E-class, group II
G8B5Y6_CANPC, G8B622_CANPC, G8B666_CANPC, ERG3, G8B991_CANPC, G8B9C2_CANPC, ERG11, ERG25, G8BBT9_CANPC, G8BCD8_CANPC, G8BDQ7_CANPC, G8BEU3_CANPC, ERG2, G8BFX9_CANPC, G8BG34_CANPC, ERG4, G8BI05_CANPC, G8BI30_CANPC, ERG6, G8BJH1_CANPC, G8BJQ7_CANPC, G8BK71_CANPC, G8BKW8_CANPC -> Ergosterol biosynthetic process
G8B622_CANPC, ERG3, G8B991_CANPC, G8B9C2_CANPC, ERG11, ERG25, G8BBT9_CANPC, G8BDQ7_CANPC, G8BEU3_CANPC, ERG2, G8BG34_CANPC, ERG4, G8BI30_CANPC, ERG6, G8BJH1_CANPC, G8BJQ7_CANPC, G8BKW8_CANPC -> Steroid biosynthesis
ERG3, G8B991_CANPC, G8B9C2_CANPC, ERG11, ERG25, G8BBT9_CANPC, G8BDQ7_CANPC, G8BEU3_CANPC, G8BI30_CANPC, ERG6, G8BJH1_CANPC, G8BJQ7_CANPC -> Steroid biosynthesis
ERG3, ERG25, G8BBT9_CANPC, ERG6, G8BJH1_CANPC -> Fatty acid hydroxylase, and Sterol reductase, conserved site
G8B991_CANPC, G8B9C2_CANPC, ERG11, G8BDQ7_CANPC, G8BI30_CANPC, G8BJQ7_CANPC -> Mixed, incl. Sesquiterpenoid and triterpenoid biosynthesis, and Membrane raft polarization
G8B5Y6_CANPC, G8B666_CANPC, G8BCD8_CANPC, G8BI05_CANPC, G8BK71_CANPC -> Isopentenyl diphosphate biosynthetic process, mevalonate pathway, and Sterol-sensing domain
G8B7C3_CANPC, G8B9J5_CANPC, G8BCG2_CANPC, COQ2, G8BI96_CANPC -> Polyprenyl synthetase, and UbiA prenyltransferase family
COQ3, G8B5V5_CANPC, G8B6K0_CANPC, G8B8J4_CANPC, COQ4, COQ6, COQ7, G8BAS7_CANPC, G8BAS8_CANPC, COQ5, G8BEY3_CANPC, G8BHL2_CANPC, G8BIR4_CANPC -> Quinone metabolic process, and ABC1 atypical kinase-like domain
COQ3, G8B5V5_CANPC, COQ6, COQ7, COQ5, G8BEY3_CANPC -> Ubiquinone biosynthesis
G8B4Q4_CANPC, G8B568_CANPC, FAD2, G8B643_CANPC, G8B6P8_CANPC, G8B6S7_CANPC, G8B6T8_CANPC, G8B864_CANPC, G8B8B6_CANPC, G8B997_CANPC, G8B9R4_CANPC, G8BAV8_CANPC, FAD3, G8BCH2_CANPC, OLE1, G8BE06_CANPC, G8BE34_CANPC, G8BE70_CANPC, G8BF33_CANPC, G8BFR3_CANPC, G8BG76_CANPC, G8BHC3_CANPC, G8BHE5_CANPC, G8BJJ3_CANPC, G8BJN8_CANPC, G8BK75_CANPC, G8BKQ1_CANPC, G8BKZ9_CANPC -> Fatty acid biosynthetic process, and O2/CO2 exchange in erythrocytes
FAD2, G8B643_CANPC, G8B8B6_CANPC, G8B9R4_CANPC, G8BAV8_CANPC, OLE1, G8BE06_CANPC, G8BE34_CANPC, G8BF33_CANPC, G8BFR3_CANPC, G8BG76_CANPC, G8BJN8_CANPC, G8BKZ9_CANPC -> Very long-chain fatty acid biosynthetic process, and Unsaturated fatty acid metabolic process
FAD2, G8B8B6_CANPC, OLE1, G8BE34_CANPC, G8BF33_CANPC, G8BG76_CANPC, G8BJN8_CANPC, G8BKZ9_CANPC -> Fatty acid elongation, and Unsaturated fatty acid metabolic process
G8B568_CANPC, G8B6P8_CANPC, G8B6S7_CANPC, G8B864_CANPC, G8BE70_CANPC, G8BHC3_CANPC, G8BHE5_CANPC, G8BJJ3_CANPC, G8BK75_CANPC, G8BKQ1_CANPC -> O2/CO2 exchange in erythrocytes, and Malaria
G8B568_CANPC, G8B864_CANPC, G8BHE5_CANPC, G8BJJ3_CANPC, G8BK75_CANPC -> O2/CO2 exchange in erythrocytes
G8B4S2_CANPC, G8B537_CANPC, G8B564_CANPC, G8B565_CANPC, G8B5F1_CANPC, G8B5F9_CANPC, G8B5G4_CANPC, G8B5L9_CANPC, G8B5Y9_CANPC, G8B640_CANPC, G8B6R1_CANPC, G8B6W2_CANPC, G8B730_CANPC, PSD1, G8B891_CANPC, G8B8W0_CANPC, G8B904_CANPC, G8B9J1_CANPC, G8BA46_CANPC, G8BAB3_CANPC, G8BAF7_CANPC, G8BAG7_CANPC, G8BAW1_CANPC, G8BAZ3_CANPC, G8BBB9_CANPC, G8BBE5_CANPC, G8BBG6_CANPC, G8BBG7_CANPC, G8BC51_CANPC, G8BCE0_CANPC, G8BD24_CANPC, G8BDB4_CANPC, G8BDN1_CANPC, G8BDS4_CANPC, G8BEF8_CANPC, G8BES0_CANPC, G8BF66_CANPC, G8BFT9_CANPC, PSD2, G8BGT3_CANPC, G8BGT5_CANPC, G8BGV1_CANPC, G8BH76_CANPC, G8BHR7_CANPC, G8BI42_CANPC, G8BII5_CANPC, G8BJL4_CANPC, G8BJQ2_CANPC, G8BJT6_CANPC, G8BJU9_CANPC, G8BK44_CANPC, PLB3, G8BK91_CANPC, G8BKI4_CANPC, G8BKN5_CANPC -> Glycerophospholipid metabolism
G8B4S2_CANPC, G8B537_CANPC, G8B565_CANPC, G8B5F1_CANPC, G8B5F9_CANPC, G8B5G4_CANPC, G8B5L9_CANPC, G8B5Y9_CANPC, G8B640_CANPC, G8B6R1_CANPC, G8B6W2_CANPC, G8B730_CANPC, PSD1, G8B891_CANPC, G8B8W0_CANPC, G8B904_CANPC, G8B9J1_CANPC, G8BAB3_CANPC, G8BAF7_CANPC, G8BAG7_CANPC, G8BAW1_CANPC, G8BAZ3_CANPC, G8BBE5_CANPC, G8BBG6_CANPC, G8BBG7_CANPC, G8BC51_CANPC, G8BD24_CANPC, G8BDB4_CANPC, G8BDN1_CANPC, G8BDS4_CANPC, G8BEF8_CANPC, G8BES0_CANPC, G8BF66_CANPC, G8BFT9_CANPC, PSD2, G8BGT3_CANPC, G8BGT5_CANPC, G8BH76_CANPC, G8BHR7_CANPC, G8BI42_CANPC, G8BII5_CANPC, G8BJL4_CANPC, G8BJQ2_CANPC, G8BJT6_CANPC, G8BJU9_CANPC, G8BKN5_CANPC -> Glycerophospholipid metabolism
G8B4S2_CANPC, G8B565_CANPC, G8B5F1_CANPC, G8B5L9_CANPC, G8B640_CANPC, G8B6R1_CANPC, G8B6W2_CANPC, G8B730_CANPC, G8B891_CANPC, G8B904_CANPC, G8BAG7_CANPC, G8BAZ3_CANPC, G8BBE5_CANPC, G8BBG6_CANPC, G8BBG7_CANPC, G8BD24_CANPC, G8BDN1_CANPC, G8BDS4_CANPC, G8BEF8_CANPC, G8BF66_CANPC, G8BGT3_CANPC, G8BGT5_CANPC, G8BI42_CANPC, G8BJL4_CANPC, G8BJQ2_CANPC, G8BJU9_CANPC -> Neutral lipid metabolic process, and 1-acylglycerol-3-phosphate O-acyltransferase activity
